# Mucin type O-glycan biosynthesis - Phoxinus phoxinus (Eurasian minnow)
KEGG pathway pphx00512
Organism: Phoxinus phoxinus (Eurasian minnow)
The steps and any description are KEGG's general ones. This genome's genes are matched to them by orthology.
Only part of this genome's gene assignments is listed here.
Class: Metabolism > Glycan biosynthesis and metabolism

O-glycan biosynthesis, mucin type core (module M00056, partly present)
1) [Protein]-L-serine + UDP-N-acetyl-D-galactosamine => Tn antigen. Reaction R05907.
2) Tn antigen => Thomsen-Friedenreich antigen. UDP-D-galactose + Tn antigen <=> UDP + Thomsen-Friedenreich antigen (R05908, EC 2.4.1.122). Catalysed by glycoprotein-N-acetylgalactosamine 3-beta-galactosyltransferase: c1galt1la (306985793), c1galt1a (306987485), c1galt1lb (307007233).
3) Thomsen-Friedenreich antigen => (Gal)1 (GalNAc)1 (GlcNAc)1 (Ser/Thr)1. UDP-N-acetyl-D-glucosamine + Thomsen-Friedenreich antigen <=> UDP + G00025 (R05912, EC 2.4.1.102). Catalysed by N-acetylglucosaminyltransferase 3, mucin type: LOC306993690 (306993690), gcnt3 (306993935), LOC306994018 (306994018); beta-1,6-N-acetylglucosaminyltransferase 4: gcnt4a (306995394).
4) From the product of step 1: Tn antigen => (GalNAc)1 (GlcNAc)1 (Ser/Thr)1. Reaction R05909.
5) (GalNAc)1 (GlcNAc)1 (Ser/Thr)1 => (GalNAc)1 (GlcNAc)2 (Ser/Thr)1. UDP-N-acetyl-D-glucosamine + G00028 <=> UDP + G00029 (R05915, EC 2.4.1.148). Catalysed by N-acetylglucosaminyltransferase 3, mucin type: LOC306993690, gcnt3, LOC306994018.
6) From the product of step 1: Tn antigen => (GalNAc)1 (GlcNAc)1 (Ser/Thr)1. Reaction R05910.

Further reactions
- Sialyl T antigen => (Gal)1 (GalNAc)1 (Neu5Ac)2 (Ser/Thr)1. CMP-N-acetylneuraminate + Sialyl T antigen <=> CMP + G00027 (R05914, EC 2.4.3.7). Catalysed by N-acetylgalactosaminide alpha-2,6-sialyltransferase (sialyltransferase 7D): st6galnac4 (306984741).
- (GalNAc)1 (GlcNAc)1 (Ser/Thr)1 => (Gal)1 (GalNAc)1 (GlcNAc)1 (Ser/Thr)1. UDP-D-galactose + G00031 <=> UDP + G00032 (R07628, EC 2.4.1.-). Catalysed by beta-1,4-galactosyltransferase 5: b4galt5 (306985869).
